Path2Models BMID000000140925: Glycerophospholipid metabolism
Organism: Desulfatibacillum alkenivorans (strain AK-01)
18 reactions and 29 genes.
The model assigns no subsystems; reactions are grouped by the KEGG pathway of their KEGG reaction, so a group may be only a fragment of its pathway. Arrows are two-way because the pipeline did not curate directions.

1. CDP-diacylglycerol:L-serine 3-phosphatidyltransferase (MNXR58187_i), EC 2.7.8.8
   H(+) + CMP + 3-sn-phosphatidyl-L-serine <-> a CDP-diacylglycerol + L-serine  (intracellular)
   Genes: Dalk_1241 or MetaCyc_GHP2_1249_MONOMER
   KEGG R01800

2. CTP:phosphatidate cytidyltransferase (MNXR5890_i), EC 2.7.7.41
   H(+) + diphosphate(3-) + a CDP-diacylglycerol <-> H(+) + a 1,2-diacylglycerol-3-phosphate + CTP(3-)  (intracellular)
   Genes: Dalk_3160 or MetaCyc_GHP2_3194_MONOMER
   KEGG R01799

3. acyl-CoA:1-acyl-sn-glycerol-3-phosphate 2-O-acyltransferase (MNXR7806_i), EC 2.3.1.51
   a 1,2-diacylglycerol-3-phosphate + CoA <-> 1-acyl-sn-glycerol 3-phosphate + acyl-CoA  (intracellular)
   Genes: Dalk_1076 or Dalk_3893 or MetaCyc_GHP2_3942_MONOMER
   KEGG R02241

4. acyl-CoA:sn-glycerol-3-phosphate 1-O-acyltransferase (MNXR6027_i), EC 2.3.1.15
   CoA + 1-acyl-sn-glycerol 3-phosphate <-> acyl-CoA + sn-glycerol 3-phosphate(2-)  (intracellular)
   Genes: Dalk_0959 or Dalk_3166 or MetaCyc_GHP2_965_MONOMER
   KEGG R00851

5. sn-Glycero-3-phosphoethanolamine glycerophosphohydrolase (MNXR2803_i), EC 3.1.4.2, 3.1.4.46
   H2O + sn-glycero-3-phosphoethanolamine zwitterion <-> H(+) + ethanolamine + sn-glycerol 3-phosphate(2-)  (intracellular)
   Genes: Dalk_2328 or Dalk_4069
   KEGG R01470

6. L-1-phosphatidylethanolamine:L-serine phosphatidyltransferase (MNXR57369_i), EC 2.7.8.29
   ethanolamine + 3-sn-phosphatidyl-L-serine <-> sn-glycero-3-phosphoethanolamine zwitterion + L-serine  (intracellular)
   Genes: Dalk_0525 or Dalk_1091 or Dalk_1242
   KEGG R07376

7. Phsophatidyl-L-serine carboxy-lyase (MNXR56304_i), EC 4.1.1.65
   H(+) + 3-sn-phosphatidyl-L-serine <-> CO(2) + sn-glycero-3-phosphoethanolamine zwitterion  (intracellular)
   Genes: Dalk_0525 or Dalk_1091 or Dalk_1242 or MetaCyc_GHP2_530_MONOMER or MetaCyc_GHP2_1097_MONOMER or MetaCyc_GHP2_1250_MONOMER
   KEGG R02055

8. Phosphatidylethanolamine 2-acylhydrolase (MNXR56216_i), EC 3.1.1.4
   H2O + sn-glycero-3-phosphoethanolamine zwitterion <-> H(+) + fatty acid anion + 1-acyl-sn-glycero-3-phosphoethanolamine  (intracellular)
   Genes: MetaCyc_GHP2_858_MONOMER
   KEGG R02053

9. Phosphatidylcholine 2-acylhydrolase (MNXR59236_i), EC 3.1.1.4
   H(+) + fatty acid anion + 1-acylglycerophosphocholine <-> H(+) + a 1,2-diacyl-sn-glycero-3-phosphocholine + H2O  (intracellular)
   Genes: MetaCyc_GHP2_858_MONOMER
   KEGG R01313, R01315

10. sn-Glycerol-3-phosphate:NAD+ 2-oxidoreductase (MNXR2438_i), EC 1.1.1.261, 1.1.1.8, 1.1.1.94
   H(+) + NADH(2-) + glycerone phosphate <-> sn-glycerol 3-phosphate(2-) + NAD(+)  (intracellular)
   Genes: Dalk_0486
   KEGG R00842

11. sn-Glycerol-3-phosphate:NADP+ 2-oxidoreductase (MNXR2439_i), EC 1.1.1.261, 1.1.1.94
   H(+) + NADPH + glycerone phosphate <-> NADP(+) + sn-glycerol 3-phosphate(2-)  (intracellular)
   Genes: Dalk_0486 or MetaCyc_GHP2_491_MONOMER
   KEGG R00844

12. sn-Glycerol-3-phosphate:(acceptor) 2-oxidoreductase (MNXR55514_i), EC 1.1.5.3, 1.1.99.5
   H(+) + sn-glycerol 3-phosphate(2-) + FAD <-> H(+) + FADH2 + glycerone phosphate  (intracellular)
   Genes: Dalk_2573 or Dalk_3177
   KEGG R00848

13. Phosphatidylglycerophosphate phosphohydrolase (MNXR56093_i), EC 3.1.3.27
   H2O + 3-(3-sn-phosphatidyl)-sn-glycerol 1-phosphate <-> sn-glycerol 3-phosphate(2-) + phosphate  (intracellular)
   Genes: Dalk_2947 or MetaCyc_GHP2_2978_MONOMER
   KEGG R02029

14. sn-Glycero-3-phosphocholine glycerophosphohydrolase (MNXR2802_i), EC 3.1.4.2, 3.1.4.46
   H2O + L-alpha-glycerophosphocholine <-> H(+) + sn-glycerol 3-phosphate(2-) + choline  (intracellular)
   Genes: Dalk_2328 or Dalk_4069
   KEGG R01030

15. CDP-diacylglycerol:sn-glycerol-3-phosphate 3-phosphatidyltransferase (MNXR1099_i), EC 2.7.8.5
   H(+) + CMP + 3-(3-sn-phosphatidyl)-sn-glycerol 1-phosphate <-> a CDP-diacylglycerol + sn-glycerol 3-phosphate(2-)  (intracellular)
   Genes: Dalk_0418 or MetaCyc_GHP2_420_MONOMER
   KEGG R01801

16. CDP-diacylglycerol:phosphatidylglycerol 3-phosphatidyltransferase (MNXR59314_i), EC 2.7.8.-, 2.7.8.5
   H(+) + CMP + a cardiolipin <-> a CDP-diacylglycerol + sn-glycerol 3-phosphate(2-)  (intracellular)
   Genes: Dalk_3445
   KEGG R02030

17. R07390 (MNXR56282_i), EC 2.7.8.-
   alditol + a cardiolipin <-> 2 sn-glycerol 3-phosphate(2-)  (intracellular)
   Genes: Dalk_3445
   KEGG R07390

18. ATP:1,2-diacylglycerol 3-phosphotransferase (MNXR1417_i), EC 2.7.1.107
   H(+) + a 1,2-diacylglycerol-3-phosphate + ADP <-> ATP + 1,2-diacyl-sn-glycerol  (intracellular)
   Genes: MetaCyc_GHP2_802_MONOMER
   KEGG R02240

Genes: Dalk_1241, MetaCyc_GHP2_1249_MONOMER, Dalk_1076, Dalk_3893, MetaCyc_GHP2_3942_MONOMER, Dalk_0959, Dalk_3166, MetaCyc_GHP2_965_MONOMER, Dalk_2328, Dalk_4069, Dalk_0486, MetaCyc_GHP2_491_MONOMER, Dalk_2573, Dalk_3177, Dalk_2947, MetaCyc_GHP2_2978_MONOMER, Dalk_3160, MetaCyc_GHP2_3194_MONOMER, Dalk_0525, Dalk_1091, Dalk_1242, MetaCyc_GHP2_530_MONOMER, MetaCyc_GHP2_1097_MONOMER, MetaCyc_GHP2_1250_MONOMER, Dalk_0418, MetaCyc_GHP2_420_MONOMER, Dalk_3445, MetaCyc_GHP2_858_MONOMER, MetaCyc_GHP2_802_MONOMER